Alternate Carbon Metabolism in Methyloferula stellata AR4 AR4T
Subsystem of EMBL GEMs Methyloferula stellata AR4 AR4T, a genome-scale metabolic model of Methyloferula stellata AR4 AR4T. It holds 61 reactions and 51 genes.
The model file names no subsystems; reactions are grouped by the subsystem or pathway that their identifiers have in BiGG, VMH, KEGG or MetaCyc, so a group may be only a fragment of its pathway.

- 5-Dehydro-D-gluconate + H+ + NADPH <=> D-Gluconate + NADP+ in the cytosol. 5-dehydro-D-gluconate reductase (EC 1.1.1.69), encoded by WP_020173614.1.
- D-Ribulose 5-phosphate <=> D-Arabinose 5-phosphate in the cytosol. Arabinose-5-phosphate isomerase (EC 5.3.1.13), encoded by WP_020177225.1.
- Acetaldehyde + H2O + NAD+ => Acetate + 2 H+ + NADH in the cytosol. Aldehyde dehydrogenase (acetaldehyde, NAD) (EC 1.2.1.5), encoded by WP_020175826.1.
- Acetaldehyde + H2O + NADP+ => Acetate + 2 H+ + NADPH in the cytosol. Aldehyde dehydrogenase (acetaldehyde, NADP) (EC 1.2.1.5), encoded by WP_020175826.1.
- H2O + NADP+ + Propanal => 2 H+ + NADPH + Propionate (n-C3:0) in the cytosol. Aldehyde dehydrogenase (propanal, NADP), encoded by WP_020175826.1.
- ATP + CoA + Propionate (n-C3:0) => ADP + Phosphate + Propanoyl-CoA in the cytosol. Acetate-CoA ligase (ADP-forming) (EC 6.2.1.13), encoded by WP_020173832.1.
- H2O + Oxaloacetate + Propanoyl-CoA => 2-Methylcitrate + CoA + H+ in the cytosol. 2-methylcitrate synthase (EC 2.3.3.5), encoded by WP_020175141.1.
- 2-Methylcitrate => Cis-2-Methylaconitate + H2O in the cytosol. 2-methylcitrate dehydratase (EC 4.2.1.79), encoded by WP_020175140.1.
- Cis-2-Methylaconitate + H2O <=> Methylisocitrate in the cytosol. 2-methylisocitrate dehydratase (EC 4.2.1.99), encoded by WP_020174411.1.
- Methylisocitrate <=> Pyruvate + Succinate in the cytosol. Methylisocitrate lyase (EC 4.1.3.30), encoded by WP_020175142.1.
- Phosphate + Propanoyl-CoA => CoA + Propanoyl phosphate in the cytosol. Phosphate acetyltransferase (EC 2.3.1.8), no gene assigned.
- ADP + Propanoyl phosphate <=> ATP + Propionate (n-C3:0) in the cytosol. Propionate kinase (EC 2.7.2.15), encoded by WP_020174046.1 or WP_051116121.1.
- D Arabinose <=> D-Ribulose in the cytosol. L-fucose isomerase (EC 5.3.1.3), encoded by WP_020173941.1.
- L-Arginine + H2O => L-Citrulline + Ammonium in the cytosol. Arginine deiminase (EC 3.5.3.6), encoded by WP_083931617.1.
- Butanal + H2O + Ferredoxin (oxidized form 4:2) <=> Butyrate (n-C4:0) + 3 H+ + Ferredoxin (reduced form 4:2) in the cytosol. Butyraldehyde:ferredoxin oxidoreductase, no gene assigned.
- H2O + Cyclic diguanosine monophosphate => H+ + 5-Phosphoguanylyl(3->5)guanosine in the cytosol. 3,5-cyclic-nucleotide phosphodiesterase, encoded by WP_020174162.1 or WP_020174239.1 or WP_020176093.1 or WP_026595996.1 or WP_083931585.1.
- D-tartrate => H2O + Oxaloacetate in the cytosol. D(-)-tartrate dehydratase (EC 4.2.1.81), encoded by WP_020175086.1 or WP_020175124.1.
- H2O + Sucrose 6-phosphate => D-Fructose + D-Glucose 6-phosphate in the cytosol. Beta-fructofuranosidase (EC 3.2.1.26), no gene assigned.
- D-Glucose <=> D-Fructose in the cytosol. Xylose isomerase (EC 5.3.1.5), no gene assigned.
- D-Glucose 1-phosphate <=> D-Glucose 6-phosphate in the cytosol. Phosphoglucomutase (EC 5.4.2.5), encoded by WP_020174135.1 or WP_020176883.1.
- D-Glucose 6-phosphate + UDPglucose => H+ + Alpha,alpha'-Trehalose 6-phosphate + UDP in the cytosol. Alpha,alpha-trehalose-phosphate synthase (UDP-forming) (EC 2.4.1.15), encoded by WP_083931464.1 or WP_083931492.1.
- H2O + Alpha,alpha'-Trehalose 6-phosphate => Phosphate + Trehalose in the cytosol. Trehalose-phosphatase (EC 3.1.3.12), encoded by WP_051116121.1 or WP_083931464.1.
- Trehalose <=> Maltose in the cytosol. Maltose trehalose isomerase (EC 5.4.99.16), encoded by WP_020173819.1 or WP_083931649.1.
- Maltose + Maltotriose => D-Glucose + Maltotetraose in the cytosol. Amylomaltase (maltotriose) (EC 2.4.1.25), no gene assigned.
- Maltose + Maltotetraose => D-Glucose + Maltopentaose in the cytosol. Amylomaltase (maltotetraose) (EC 2.4.1.25), no gene assigned.
- Maltose + Maltopentaose => D-Glucose + Maltohexaose in the cytosol. Amylomaltase (maltopentaose) (EC 2.4.1.25), no gene assigned.
- Maltohexaose => Maltotetraosyltrehalose in the cytosol. Maltooligosyltrehalose synthase (maltohexaose), encoded by WP_020175396.1.
- H2O + Maltotetraosyltrehalose => Maltotetraose + Trehalose in the cytosol. Maltooligosyltrehalose trehalohydrolase (maltotetraosyltrehalose), encoded by WP_020175397.1.
- Maltotetraose => Maltosyltrehalose in the cytosol. Maltooligosyltrehalose synthase (maltotetraose), encoded by WP_020175396.1.
- H2O + Maltosyltrehalose => Maltose + Trehalose in the cytosol. Maltooligosyltrehalose trehalohydrolase (maltosyltrehalose), encoded by WP_020175397.1.
- Maltopentaose => Maltotriosyltrehalose in the cytosol. Maltooligosyltrehalose synthase (maltopentaose), encoded by WP_020175396.1.
- H2O + Maltotriosyltrehalose => Maltotriose + Trehalose in the cytosol. Maltooligosyltrehalose trehalohydrolase (maltotriosyltrehalose), encoded by WP_020175397.1.
- Glycerol 3-phosphate + NADP+ <=> Dihydroxyacetone phosphate + H+ + NADPH in the cytosol. Glycerol-3-phosphate dehydrogenase (NADP) (EC 1.1.1.94), encoded by WP_020174177.1.
- H+ + Hydroxypyruvate + NADH => (R)-Glycerate + NAD+ in the cytosol. Hydroxypyruvate reductase (NADH) (EC 1.1.1.81), encoded by WP_020173790.1 or WP_020174531.1 or WP_020176531.1 or WP_083931658.1.
- 2-Hydroxy-3-oxopropanoate + H+ + NADH <=> (R)-Glycerate + NAD+ in the cytosol. Tartronate semialdehyde reductase (EC 1.1.1.60), encoded by WP_020176394.1.
- H+ + Hydroxypyruvate + NADPH => (R)-Glycerate + NADP+ in the cytosol. Hydroxypyruvate reductase (NADPH) (EC 1.1.1.81), encoded by WP_020176531.1 or WP_083931658.1.
- Acetyl-CoA + Hexanoate (n-C6:0) => Acetate + Hexanoyl-CoA (n-C6:0CoA) in the cytosol. Acetyl-CoA:hexanoate-CoA transferase (EC 2.8.3.8), no gene assigned.
- H2O + Lactose => D-Galactose + D-Glucose in the cytosol. B-galactosidase (EC 3.2.1.23), encoded by WP_020173704.1.
- ATP + D-Galactose <=> ADP + Alpha-D-Galactose 1-phosphate + H+ in the cytosol. Galactokinase (EC 2.7.1.6), no gene assigned.
- H2O + Lactose => D-Galactose + D-Glucose in the periplasm. B-galactosidase (EC 3.2.1.23), encoded by WP_020173704.1.
- H2O + L-Lactaldehyde + NAD+ => 2 H+ + L-Lactate + NADH in the cytosol. Lactaldehyde dehydrogenase (EC 1.2.1.22), encoded by WP_020175826.1.
- H+ + L-Lactaldehyde + NADH <=> (S)-Propane-1,2-diol + NAD+ in the cytosol. Lacaldehyde reductase (S-propane-1,2-diol forming) (EC 1.1.1.77), no gene assigned.
- D-Malate + NAD+ => CO2 + NADH + Pyruvate in the cytosol. Malate decarboxylating oxidoreductase (decarboxylating) (EC 1.1.1.83), no gene assigned.
- Succinyl-CoA => (R)-Methylmalonyl-CoA in the cytosol. Methylmalonyl-CoA mutase (EC 5.4.99.2), encoded by WP_020173381.1.
- (R)-Methylmalonyl-CoA <=> (S)-Methylmalonyl-CoA in the cytosol. Methylmalonyl-CoA epimerase (EC 5.1.99.1), no gene assigned.
- H+ + (S)-Methylmalonyl-CoA => CO2 + Propanoyl-CoA in the cytosol. Methylmalonyl-CoA decarboxylase (EC 4.1.1.9), no gene assigned.
- Maltoheptaose => Maltopentaosyltrehalose in the cytosol. Maltooligosyltrehalose synthase (maltoheptaose), encoded by WP_020175396.1.
- H2O + Maltopentaosyltrehalose => Maltopentaose + Trehalose in the cytosol. Maltooligosyltrehalose trehalohydrolase (maltopentaosyltrehalose), encoded by WP_020175397.1.
- ATP + CoA + Phenylacetic acid => AMP + Phenylacetyl-CoA + Diphosphate in the cytosol. Phenylacetate-CoA ligase (EC 6.2.1.30), encoded by WP_020173288.1.
- 2-Phosphoglycolate + H2O => Glycolate + Phosphate in the cytosol. Phosphoglycolate phosphatase (EC 3.1.3.18), encoded by WP_020174135.1 or WP_020175232.1 or WP_026595777.1.
- Glycolate + Ubiquinone-8 => Glyoxylate + Ubiquinol-8 in the cytosol. Glycolate oxidase, encoded by (WP_020174738.1 and WP_020174740.1) or (WP_020174738.1 and WP_020174740.1 and WP_020174742.1).
- Glycolate + Menaquinone 8 => Glyoxylate + Menaquinol 8 in the cytosol. Glycolate oxidase, encoded by (WP_020174738.1 and WP_020174740.1) or (WP_020174738.1 and WP_020174740.1 and WP_020174742.1).
- 2-Demethylmenaquinone 8 + Glycolate => 2-Demethylmenaquinol 8 + Glyoxylate in the cytosol. Glycolate oxidase, encoded by (WP_020174738.1 and WP_020174740.1) or (WP_020174738.1 and WP_020174740.1 and WP_020174742.1).
- D-Mannose 1-phosphate <=> D-Mannose 6-phosphate in the cytosol. Phosphomannomutase (EC 5.4.2.8), encoded by WP_020173598.1.
- D-Mannose 6-phosphate <=> D-Fructose 6-phosphate in the cytosol. Mannose-6-phosphate isomerase (EC 5.3.1.8), encoded by WP_020176845.1.
- H2O + D-Mannose 6-phosphate => D-Mannose + Phosphate in the cytosol. Mannose 6-phosphate phosphatase, encoded by WP_020177030.1.
- ATP + D-Mannose => ADP + H+ + D-Mannose 6-phosphate in the cytosol. Hexokinase (D-mannose:ATP) (EC 2.7.1.7), no gene assigned.
- 2-Oxoglutarate + O2 + Taurine => Aminoacetaldehyde + CO2 + H+ + Sulfite + Succinate in the cytosol. Taurine dioxygenase (EC 1.14.11.17), encoded by WP_020174498.1.
- UDPglucose <=> UDPgalactose in the cytosol. UDPglucose 4-epimerase (EC 5.1.3.2), encoded by WP_020176001.1 or WP_020176437.1 or WP_020176744.1 or WP_083931628.1.
- Formyl-CoA + Oxalate <=> Formate + Oxalyl-CoA in the cytosol. Formyl-CoA Transferase (EC 2.8.3.16), encoded by WP_020176834.1.
- H+ + Oxalyl-CoA => CO2 + Formyl-CoA in the cytosol. Oxalyl-CoA decarboxylase (EC 4.1.1.8), encoded by WP_020176835.1.